Chorismate biosynthesis in Helicobacter saguini

Class: Metabolic intermediate biosynthesis. Proteins placed by automatic annotation (unreviewed entries).

Sub-pathway: chorismate from D-erythrose 4-phosphate and phosphoenolpyruvate
Step 3 of 7: 3-dehydroquinate dehydratase (EC 4.2.1.10). Genes: aroQ (LS64_009775, A0A347VNQ3)
  3-dehydroquinate = 3-dehydroshikimate + H2O [RHEA:21096]
Step 5 of 7: shikimate kinase (EC 2.7.1.71). Genes: aroK (LS64_010935, A0A347VLK9)
  shikimate + ATP = 3-phosphoshikimate + ADP + H(+) [RHEA:13121]
Step 7 of 7: chorismate synthase (EC 4.2.3.5). Genes: aroC (LS64_004690, A0A347VPJ0)
  5-O-(1-carboxyvinyl)-3-phosphoshikimate = chorismate + phosphate [RHEA:21020]
